Organism: Solanum lycopersicum
Source: MapMan bin assignment (MapMan store resource 539)

Genes assigned to this bin (5):
MKK4, MKK2, mek1, MKK3, LOC101252056

MapMan bin: Protein modification > phosphorylation > STE protein kinase superfamily > protein kinase (MAPKK)
Identifier: 18.4.2.1
Parent bin: Protein modification > phosphorylation > STE protein kinase superfamily
